Pathway: Pantothenate and CoA biosynthesis - Spiroplasma melliferum
KEGG pathway smei00770
Organism: Spiroplasma melliferum (Prokaryotes > Bacteria > Mycoplasmatota > Spiroplasma)
Derived from the reference map by orthology, which does not show that the pathway is active here.
Only part of this genome's gene assignments is listed here.
Class: Metabolism > Metabolism of cofactors and vitamins

Reactions:
- D-4'-Phosphopantothenate => (R)-4'-Phosphopantothenoyl-L-cysteine. CTP + D-4'-Phosphopantothenate + L-Cysteine <=> CMP + Diphosphate + (R)-4'-Phosphopantothenoyl-L-cysteine (R04231, EC 6.3.2.5). Catalysed by phosphopantothenoylcysteine decarboxylase / phosphopantothenate---cysteine ligase: SRED_002525.
- (R)-4'-Phosphopantothenoyl-L-cysteine => Pantetheine 4'-phosphate. (R)-4'-Phosphopantothenoyl-L-cysteine <=> Pantetheine 4'-phosphate + CO2 (R03269, EC 4.1.1.36). Catalysed by phosphopantothenoylcysteine decarboxylase / phosphopantothenate---cysteine ligase: SRED_002525.

Modules complete in this genome:
- Coenzyme A biosynthesis, pantothenate => CoA (M00120)
